# Phenylalanine metabolism - Dickeya solani IPO 2222
KEGG pathway dso00360
Organism: Dickeya solani IPO 2222 (Prokaryotes > Bacteria > Enterobacteria > Dickeya)
Genes are placed on KEGG's reference pathway by orthology. The organism may not use every step.
Class: Metabolism > Amino acid metabolism

Reactions
* Phenyllactate <=> Phenylpyruvate. Phenyllactate + NAD+ <=> Phenylpyruvate + NADH + H+ (R01370, EC 1.1.1.237). Catalysed by hydroxycarboxylate dehydrogenase B: A4U42_00945, A4U42_16640.
* Phenylpyruvate <=> L-Phenylalanine. L-Phenylalanine + 2-Oxoglutarate <=> Phenylpyruvate + L-Glutamate (R00694, EC 2.6.1.1, 2.6.1.57, 2.6.1.9). Catalysed by aspartate aminotransferase: A4U42_02470, A4U42_17215; aspartate aminotransferase: A4U42_00780; histidinol-phosphate aminotransferase: A4U42_18670; aromatic-amino-acid transaminase: A4U42_05095.
* D-Phenylalanine => Phenylpyruvate. D-Phenylalanine + H2O + Quinone <=> Phenylpyruvate + Ammonia + Hydroquinone (R01374, EC 1.4.5.1). Catalysed by D-amino-acid dehydrogenase: A4U42_20145.
* Phenylpyruvate => 2-Hydroxyphenylacetate. Phenylpyruvate + Oxygen <=> 2-Hydroxyphenylacetate + CO2 (R01372, EC 1.13.11.27). Catalysed by 4-hydroxyphenylpyruvate dioxygenase: A4U42_09075.
* D-Phenylalanine <=> Phenylpyruvate. D-Phenylalanine + 2-Oxoglutarate <=> Phenylpyruvate + D-Glutamate (R01582, EC 2.6.1.21). Catalysed by D-alanine transaminase: A4U42_02365, A4U42_16015.
* L-Phenylalanine => 2-Phenylacetamide. L-Phenylalanine + Oxygen <=> 2-Phenylacetamide + CO2 (R00698, EC 1.11.1.21). Catalysed by catalase-peroxidase: A4U42_16270.
* Phenyllactate <=> Phenylpyruvate. Phenyllactate + NADP+ <=> Phenylpyruvate + NADPH + H+ (R01371, EC 1.1.1.237). Catalysed by hydroxycarboxylate dehydrogenase B: A4U42_00945, A4U42_16640.
